RNA biosynthesis > transcriptional regulation > transcriptional repression > transcriptional repressor (NF-X1)
Cenchrus purpureus, MapMan bin assignment (PLAZA 5.0)

Identifier: 15.5.51.5
Parent bin: RNA biosynthesis > transcriptional regulation > transcriptional repression

Genes assigned to this bin (6):
- GWHGAORA033718
- GWHGAORA033629
- GWHGAORA049875
- GWHGAORA041251
- GWHGAORA041297
- GWHGAORA016639
